Organism: Paracidovorax valerianellae. Proteins placed by automatic annotation (unreviewed entries).

Sub-pathway: L-valine from pyruvate
Step 1 of 4: acetolactate synthase (EC 2.2.1.6). Genes: SAMN05192589_106132 (A0A1G6UQF4), SAMN05192589_106131 (A0A1G6UQP5)
  2 pyruvate + H(+) = (2S)-2-acetolactate + CO2 [RHEA:25249]
Step 2 of 4: ketol-acid reductoisomerase (NADP(+)) (EC 1.1.1.86); ketol-acid reductoisomerase [NAD(P)(+)] (EC 1.1.1.383). Genes: ilvC (SAMN05192589_106130, A0A1G6UN35)
  (2R)-2,3-dihydroxy-3-methylbutanoate + NADP(+) = (2S)-2-acetolactate + NADPH + H(+) [RHEA:22068]
  (2R,3R)-2,3-dihydroxy-3-methylpentanoate + NADP(+) = (S)-2-ethyl-2-hydroxy-3-oxobutanoate + NADPH + H(+) [RHEA:13493]
Step 3 of 4: dihydroxy-acid dehydratase (EC 4.2.1.9). Genes: ilvD (SAMN05192589_10219, A0A1G6KYV0)
  (2R,3R)-2,3-dihydroxy-3-methylpentanoate = (S)-3-methyl-2-oxopentanoate + H2O [RHEA:27694]
  (2R)-2,3-dihydroxy-3-methylbutanoate = 3-methyl-2-oxobutanoate + H2O [RHEA:24809]
Step 4 of 4: branched-chain-amino-acid transaminase (EC 2.6.1.42). Genes: ilvE (SAMN05192589_109155, A0A1G6XYV7)
  L-isoleucine + 2-oxoglutarate = (S)-3-methyl-2-oxopentanoate + L-glutamate [RHEA:24801]
  L-valine + 2-oxoglutarate = 3-methyl-2-oxobutanoate + L-glutamate [RHEA:24813]
  L-leucine + 2-oxoglutarate = 4-methyl-2-oxopentanoate + L-glutamate [RHEA:18321]

Pathway: L-valine biosynthesis (amino-acid biosynthesis) in Paracidovorax valerianellae.
